AGORA2 Megamonas funiformis YIT 11815: Vitamin B12 metabolism
Organism: Megamonas funiformis YIT 11815
29 reactions and 31 genes.
Reactions are grouped by the subsystem they have in other AGORA2 strains.

1. Cobinamide adenyltransferase, EC 2.5.1.17
   ATP + Cobinamide + H+ <-> Adenosyl cobinamide + triphosphate(5-)  (cytoplasm)
   Genes: g.27486.CDS.1115 or g.27486.CDS.2438 or g.27486.CDS.1778

2. Adenosyl cobinamide kinase, EC 2.7.1.156
   Adenosyl cobinamide + ATP -> Adenosyl cobinamide phosphate + ADP + H+  (cytoplasm)
   Genes: g.27486.CDS.1691 or g.27486.CDS.2426

3. Adenosyl cobinamide phosphate guanyltransferase, EC 2.7.1.156
   Adenosyl cobinamide phosphate + GTP + H+ -> Adenosine-GDP-cobinamide + Diphosphate  (cytoplasm)
   Genes: 742816.3.1527_35.peg

4. Adenosylcobalamin 5-phosphate synthase, EC 3.1.3.73
   Adenosine-GDP-cobinamide + N1-(alpha-D-ribosyl)-5,6-dimethylbenzimidazole -> Adenosylcobalamin + GMP + H+  (cytoplasm)
   Genes: 742816.3.1528_38.peg

5. Adenosyl cobinamide kinase (GTP), EC 2.7.1.156
   Adenosyl cobinamide + GTP -> Adenosyl cobinamide phosphate + GDP + H+  (cytoplasm)
   Genes: g.27486.CDS.1691 or g.27486.CDS.2426

6. precorrin-3B C17-methyltransferase, EC 2.1.1.131
   S-Adenosyl-L-methionine + cobalt-precorrin 3 -> S-Adenosyl-L-homocysteine + cobalt-precorrin 4  (cytoplasm)
   Genes: 742816.3.1571_8.peg or 742816.3.1572_7.peg

7. S adenosyl L methionine precorrin 1 C methyltransferase
   S-Adenosyl-L-methionine + Precorrin 1 <-> S-Adenosyl-L-homocysteine + dihydrosirohydrochlorin  (cytoplasm)
   Genes: g.27486.CDS.1992

8. S adenosyl L methionine uroporphyrinogen III C methyltransferase
   S-Adenosyl-L-methionine + Uroporphyrinogen III <-> S-Adenosyl-L-homocysteine + H+ + Precorrin 1  (cytoplasm)
   Genes: g.27486.CDS.1992

9. precorrin-2 C20-methyltransferase, EC 2.1.1.130
   S-Adenosyl-L-methionine + dihydrosirohydrochlorin -> S-Adenosyl-L-homocysteine + H+ + Precorrin 3 A  (cytoplasm)
   Genes: 742816.3.1825.peg

10. sirohydrochlorin cobaltochelatase, EC 4.99.1.3
   Co2+ + dihydrosirohydrochlorin -> cobalt-precorrin 2 + 3 H+  (cytoplasm)
   Genes: 742816.3.peg.1824

11. sirohydrochlorin dehydrogenase (NAD), EC 1.3.1.76, 2.1.1.107
   dihydrosirohydrochlorin + NAD+ -> H+ + NADH + sirohydrochlorin  (cytoplasm)
   Genes: 742816.3.2147_1.peg or 742816.3.2150_2.peg

12. sirohydrochlorin cobaltochelatase, irreversible, EC 4.99.1.3
   Co2+ + sirohydrochlorin -> cobalt-precorrin 2 + H+  (cytoplasm)
   Genes: 742816.3.1824_3.peg

13. Precorrin-5 C1-methyltransferase, step 2
   S-Adenosyl-L-methionine + Cobalt-precorrin-5b -> S-Adenosyl-L-homocysteine + cobalt-precorrin 6  (cytoplasm)
   Genes: 742816.3.1576_14.peg

14. precorrin-6A reductase, EC 1.3.1.54
   cobalt-precorrin 6 + H+ + NADPH -> cobalt-dihydro-precorrin 6 + NADP+  (cytoplasm)
   Genes: 742816.3.1570_16.peg

15. precorrin-6Y C5,15-methyltransferase (decarboxylating), EC 2.1.1.132
   2 S-Adenosyl-L-methionine + cobalt-dihydro-precorrin 6 -> 2 S-Adenosyl-L-homocysteine + CO2 + cobalt-precorrin 8 + H+  (cytoplasm)
   Genes: 742816.3.1575_22.peg

16. precorrin-8X methylmutase, EC 5.4.1.2
   cobalt-precorrin 8 <-> Cobyrinate  (cytoplasm)
   Genes: 742816.3.1569_24.peg

17. Cob(II)yrinate a,c-diamide synthase (glutamine-hydrolysing), EC 6.3.1.-
   2 ATP + Cobyrinate + 2 L-glutamine + H2O -> 2 ADP + Cob(II)yrinate a,c diamide + 2 L-glutamate + H+ + Diphosphate  (cytoplasm)
   Genes: 742816.3.1568_28.peg

18. cob(II)yrinic acid a,c-diamide reductase, EC 1.16.8.1
   2 Cob(II)yrinate a,c diamide + NADH -> 2 Cob(I)yrinate a,c diamide + H+ + NAD+  (cytoplasm)
   Genes: 742816.3.peg.1150 or 742816.3.peg.1831 or 742816.3.peg.2421

19. cob(I)yrinic acid a,c-diamide adenosyltransferase, EC 2.5.1.17
   ATP + Cob(I)yrinate a,c diamide + H+ -> Adenosyl cobyrinate diamide + triphosphate(5-)  (cytoplasm)
   Genes: 742816.3.1150_31.peg or 742816.3.1831_29.peg or 742816.3.2421_29.peg

20. adenosylcobyric acid synthase (glutamine-hydrolysing), EC 6.3.5.10
   Adenosyl cobyrinate diamide + 4 ATP + 4 L-glutamine + 4 H2O -> adenosyl-cobyric acid + 4 ADP + 4 L-glutamate + 4 H+ + 4 phosphate  (cytoplasm)
   Genes: 742816.3.1567.peg

21. adenosylcobinamide-phosphate synthase, EC 6.3.1.10
   adenosyl-cobyric acid + D-1-Aminopropan-2-ol O-phosphate + ATP -> Adenosyl cobinamide phosphate + ADP + H+ + phosphate  (cytoplasm)
   Genes: 742816.3.1832_33.peg

22. precorrin-3B C17-methyltransferase, EC 2.1.1.131
   S-Adenosyl-L-methionine + Precorrin 3B -> S-Adenosyl-L-homocysteine + 3 H+ + Precorrin 4  (cytoplasm)
   Genes: 742816.3.1571_8.peg or 742816.3.1572_7.peg

23. precorrin-4 C11-methyltransferase, EC 2.1.1.133
   S-Adenosyl-L-methionine + Precorrin 4 -> S-Adenosyl-L-homocysteine + H+ + Precorrin 5  (cytoplasm)
   Genes: 742816.3.1573.peg

24. precorrin-6A reductase, EC 1.3.1.54
   H+ + NADPH + Precorrin 6A -> NADP+ + Precorrin 6B  (cytoplasm)
   Genes: 742816.3.1570_16.peg

25. precorrin-6Y C5,15-methyltransferase (decarboxylating), EC 2.1.1.132
   2 S-Adenosyl-L-methionine + Precorrin 6B -> 2 S-Adenosyl-L-homocysteine + CO2 + 2 H+ + Precorrin 8  (cytoplasm)
   Genes: 742816.3.1574_19.peg

26. precorrin-8X methylmutase, EC 5.4.1.2
   H+ + Precorrin 8 -> Hydrogenobyrinate  (cytoplasm)
   Genes: 742816.3.1569_24.peg

27. Hydrogenobyrinate  <=> Hydrogenobyrinate a,c diamide, EC 6.3.5.9, 6.3.5.11
   2 ATP + 2 L-glutamine + H2O + Hydrogenobyrinate -> 2 ADP + 2 L-glutamate + H+ + Hydrogenobyrinate a,c diamide + Diphosphate  (cytoplasm)
   Genes: 742816.3.1568_28.peg

28. alpha-ribazole 5-phosphate phosphatase, EC 3.1.3.-
   N1-(5-Phospho-alpha-D-ribosyl)-5,6-dimethylbenzimidazole + H2O -> phosphate + N1-(alpha-D-ribosyl)-5,6-dimethylbenzimidazole  (cytoplasm)

29. threonine-phosphate decarboxylase, EC 4.1.1.81
   H+ + L-Threonine O-3-phosphate -> D-1-Aminopropan-2-ol O-phosphate + CO2  (cytoplasm)
   Genes: 742816.3.1127.peg

Genes: 742816.3.1527_35.peg, 742816.3.1832_33.peg, 742816.3.1567.peg, g.27486.CDS.1691, g.27486.CDS.2426, 742816.3.1528_38.peg, g.27486.CDS.1115, g.27486.CDS.2438, g.27486.CDS.1778, 742816.3.1571_8.peg, 742816.3.1572_7.peg, 742816.3.1576_14.peg, 742816.3.1575_22.peg, 742816.3.1570_16.peg, 742816.3.1569_24.peg, 742816.3.1150_31.peg, 742816.3.1831_29.peg, 742816.3.2421_29.peg, 742816.3.peg.1150, 742816.3.peg.1831, 742816.3.peg.2421, 742816.3.1568_28.peg, g.27486.CDS.1992, 742816.3.1573.peg, 742816.3.1825.peg, 742816.3.1574_19.peg, 742816.3.peg.1824, 742816.3.1824_3.peg, 742816.3.2147_1.peg, 742816.3.2150_2.peg, 742816.3.1127.peg